Pathway: Neuroactive ligand-receptor interaction - Cyprinus carpio (common carp) (part 2 of 2)
KEGG pathway ccar04080
Organism: Cyprinus carpio (common carp) (Eukaryotes > Animals > Fishes > Cypriniformes)
Genes are placed on KEGG's reference pathway by orthology. The organism may not use every step.

Genes:
109104299: adenosine receptor A2b-like [K04266]
109108751: adenosine receptor A2b-like [K04266]
109070668: adenosine receptor A2b-like [K04267]
adora2b (109073849): adenosine receptor A2b-like [K04267]
109105121: adenosine receptor A3-like [K04268]
122140278: adenosine receptor A3-like [K04268]
109061822: P2Y purinoceptor 2-like [K04269]
109078091: P2Y purinoceptor 2-like [K04269]
p2ry2.3 (109078825): P2Y purinoceptor 2 [K04269]
109045247: P2Y purinoceptor 1-like [K04270]
109057106: P2Y purinoceptor 1-like [K04270]
p2ry1 (109060615): LOW QUALITY PROTEIN: P2Y purinoceptor 1 [K04270]
109095928: P2Y purinoceptor 1-like [K04270]
109049470: P2Y purinoceptor 3-like [K04271]
109101489: P2Y purinoceptor 4-like [K04271]
109101496: P2Y purinoceptor 4-like [K04271]
122134073: P2Y purinoceptor 3-like [K04271]
109050793: P2Y purinoceptor 3-like [K04272]
109051759: P2Y purinoceptor 3-like [K04272]
109045474: lysophosphatidic acid receptor 6-like [K04273]
109046792: lysophosphatidic acid receptor 6-like [K04273]
109057289: lysophosphatidic acid receptor 6-like [K04273]
lpar6b (109079658): lysophosphatidic acid receptor 6 [K04273]
109084616: lysophosphatidic acid receptor 6-like [K04273]
109104142: lysophosphatidic acid receptor 6-like [K04273]
109106927: lysophosphatidic acid receptor 6-like [K04273]
109112604: lysophosphatidic acid receptor 6-like [K04273]
p2ry10 (109098984): putative P2Y purinoceptor 10 [K04274]
122147364: putative P2Y purinoceptor 10 [K04274]
109048203: lysophosphatidic acid receptor 4-like [K04275]
109053197: uracil nucleotide\/cysteinyl leukotriene receptor-like [K04275]
lpar4 (109058265): lysophosphatidic acid receptor 4 [K04275]
109047682: G-protein coupled receptor 35-like [K04276]
109066353: G-protein coupled receptor 55-like [K04276]
109100364: cannabinoid receptor type 1A-like [K04277]
109100365: cannabinoid receptor type 1A-like [K04277]
109104989: cannabinoid receptor 1-like isoform X1 [K04278]
109104993: cannabinoid receptor 2-like [K04278]
109081280: platelet-activating factor receptor-like isoform X1 [K04279]
109058382: putative gonadotropin-releasing hormone II receptor [K04280]
109062186: putative gonadotropin-releasing hormone II receptor [K04280]
109070731: gonadotropin-releasing hormone II receptor-like [K04280]
109075574: gonadotropin-releasing hormone II receptor-like [K04280]
gnrhr3 (109081666): gonadotropin-releasing hormone II receptor-like isoform X2 [K04280]
gnrhr4 (109108859): gonadotropin releasing hormone receptor 4 [K04280]
109111660: gonadotropin-releasing hormone II receptor-like [K04280]
109048820: thyrotropin-releasing hormone receptor-like [K04282]
109060883: thyrotropin-releasing hormone receptor-like [K04282]
109072933: thyrotropin-releasing hormone receptor-like [K04282]
109088556: thyrotropin-releasing hormone receptor-like [K04282]
109105600: thyrotropin-releasing hormone receptor-like [K04282]
109113248: thyrotropin-releasing hormone receptor [K04282]
122148542: thyrotropin-releasing hormone receptor-like [K04282]
109049047: growth hormone secretagogue receptor type 1 [K04284]
109049508: growth hormone secretagogue receptor type 1-like [K04284]
109059938: growth hormone secretagogue receptor type 1-like [K04284]
109105102: growth hormone secretagogue receptor type 1 [K04284]
109105612: growth hormone secretagogue receptor type 1 [K04284]
109056997: melatonin receptor type 1A-A-like [K04285]
mtnr1ab (109062118): melatonin receptor type 1A-A [K04285]
mtnr1aa (109072298): melatonin receptor type 1A-A [K04285]
109082585: melatonin receptor type 1A-A [K04285]
109083145: melatonin receptor type 1C-like [K04285]
109101651: melatonin receptor type 1A-like [K04285]
109106164: melatonin receptor type 1B-like [K04285]
109068998: melatonin receptor type 1B-A-like [K04286]
mtnr1bb (109073622): melatonin receptor type 1B-B [K04286]
mtnr1ba (109076094): melatonin receptor type 1B-A [K04286]
109092542: melatonin receptor type 1B-B [K04286]
109047783: sphingosine 1-phosphate receptor 1-like [K04288]
s1pr1 (109047784): sphingosine 1-phosphate receptor 1 [K04288]
lpar1 (109097477): lysophosphatidic acid receptor 1-A [K04289]
109097482: lysophosphatidic acid receptor 1-A-like [K04289]
109077280: sphingosine 1-phosphate receptor 3-like [K04290]
s1pr3a (109096034): sphingosine 1-phosphate receptor 3a [K04290]
109110571: sphingosine 1-phosphate receptor 3-like [K04290]
109048845: lysophosphatidic acid receptor 1-like [K04291]
lpar2a (109048953): lysophosphatidic acid receptor 2a [K04291]
lpar2b (109084360): lysophosphatidic acid receptor 2b isoform X1 [K04291]
109091778: lysophosphatidic acid receptor 1-A-like isoform X1 [K04291]
s1pr2 (109081276): sphingosine 1-phosphate receptor 2 isoform X1 [K04292]
109087177: sphingosine 1-phosphate receptor 2-like [K04292]
s1pr4 (109047153): sphingosine 1-phosphate receptor 4-like [K04293]
109068013: sphingosine 1-phosphate receptor 4-like [K04293]
109058152: lysophosphatidic acid receptor 3-like [K04294]
109071020: lysophosphatidic acid receptor 3-like [K04294]
109046597: sphingosine 1-phosphate receptor 1-like [K04295]
109059912: sphingosine 1-phosphate receptor 1-like [K04295]
109060960: sphingosine 1-phosphate receptor 1-like [K04295]
109113587: sphingosine 1-phosphate receptor 1-like [K04295]
109058687: leukotriene B4 receptor 1-like [K04296]
109063187: C-X-C chemokine receptor type 2-like [K04296]
109082851: C-X-C chemokine receptor type 2-like [K04296]
109092900: leukotriene B4 receptor 1-like [K04296]
109102078: leukotriene B4 receptor 1-like [K04296]
109102081: leukotriene B4 receptor 1-like [K04296]
109102084: leukotriene B4 receptor 1-like [K04296]
122134120: leukotriene B4 receptor 1-like [K04296]
109051167: leukotriene B4 receptor 1 [K04297]
109058704: leukotriene B4 receptor 1-like [K04297]
109063519: leukotriene B4 receptor 1-like [K04297]
109063546: leukotriene B4 receptor 1-like [K04297]
109092901: leukotriene B4 receptor 1-like [K04297]
109112469: leukotriene B4 receptor 1-like [K04297]
109046349: P2Y purinoceptor 14-like [K04299]
109052410: P2Y purinoceptor 14-like [K04299]
109060051: P2Y purinoceptor 14-like [K04299]
109062046: P2Y purinoceptor 14-like [K04299]
109066503: P2Y purinoceptor 14-like [K04299]
109071645: P2Y purinoceptor 14-like [K04299]
109048965: relaxin receptor 1-like [K04306]
109067980: relaxin receptor 1-like [K04306]
109080182: relaxin receptor 1-like [K04307]
rxfp2b (109082748): relaxin receptor 2b isoform X1 [K04307]
rxfp2a (109083504): relaxin receptor 2a isoform X1 [K04307]
109098192: relaxin receptor 1-like [K04307]
109067225: prolactin-releasing peptide receptor-like [K04314]
109080085: prolactin-releasing peptide receptor-like [K04314]
109083587: prolactin-releasing peptide receptor-like [K04314]
si:dkey-202l22.3 (109086637): 7 transmembrane receptor domain-containing protein [K04314]
109090308: prolactin-releasing peptide receptor-like [K04314]
109098144: prolactin-releasing peptide receptor-like [K04314]
109104603: prolactin-releasing peptide receptor-like [K04314]
109113459: prolactin-releasing peptide receptor-like [K04314]
109049416: melanin-concentrating hormone receptor 1-like [K04320]
109065295: melanin-concentrating hormone receptor 1-like isoform X1 [K04320]
122144286: melanin-concentrating hormone receptor 1-like [K04320]
122145296: melanin-concentrating hormone receptor 1-like [K04320]
109056450: cysteinyl leukotriene receptor 1-like [K04322]
cysltr1 (109059516): cysteinyl leukotriene receptor 1 [K04322]
cysltr3 (109062503): cysteinyl leukotriene receptor 2 [K04322]
109062508: cysteinyl leukotriene receptor 2-like [K04322]
109051857: LOW QUALITY PROTEIN: cysteinyl leukotriene receptor 2-like [K04323]
109079662: cysteinyl leukotriene receptor 2-like [K04323]
cysltr2a (109082737): LOW QUALITY PROTEIN: cysteinyl leukotriene receptor 2 [K04323]
calcr (109083203): calcitonin gene-related peptide type 1 receptor-like isoform X1 [K04576]
109111774: calcitonin gene-related peptide type 1 receptor-like [K04576]
109051715: calcitonin gene-related peptide type 1 receptor-like isoform X1 [K04577]
calcrla (109062259): calcitonin gene-related peptide type 1 receptor [K04577]
calcrl2 (109071688): calcitonin gene-related peptide type 1 receptor [K04577]
109085368: calcitonin gene-related peptide type 1 receptor-like [K04577]
109097747: calcitonin gene-related peptide type 1 receptor-like [K04577]
109100654: calcitonin gene-related peptide type 1 receptor-like [K04577]
crhr1 (109082215): corticotropin-releasing factor receptor 1 [K04578]
109101841: corticotropin-releasing factor receptor 1 [K04578]
109078967: corticotropin-releasing factor receptor 2 [K04579]
crhr2 (109107639): LOW QUALITY PROTEIN: corticotropin-releasing factor receptor 2 [K04579]
109103160: LOW QUALITY PROTEIN: gastric inhibitory polypeptide receptor-like [K04580]
109103174: gastric inhibitory polypeptide receptor-like isoform X1 [K04580]
glp2r (109066889): glucagon-like peptide 2 receptor [K04582]
gcgra (109066969): glucagon receptor [K04583]
109074230: glucagon receptor-like isoform X1 [K04583]
109101125: glucagon receptor-like [K04583]
109113702: glucagon receptor-like [K04583]
109048333: growth hormone-releasing hormone receptor-like [K04584]
109057749: growth hormone-releasing hormone receptor-like [K04584]
pth3r (109098661): parathyroid hormone 3 receptor [K04585]
109102949: parathyroid hormone/parathyroid hormone-related peptide receptor-like [K04585]
109108783: parathyroid hormone\/parathyroid hormone-related peptide receptor-like [K04585]
pth1r (122136140): LOW QUALITY PROTEIN: parathyroid hormone\/parathyroid hormone-related peptide receptor [K04585]
109047553: parathyroid hormone 2 receptor-like [K04586]
109067398: parathyroid hormone 2 receptor [K04586]
109095756: parathyroid hormone 2 receptor-like [K04586]
109098352: parathyroid hormone 2 receptor-like [K04586]
adcyap1r1a (109071429): pituitary adenylate cyclase-activating polypeptide type I receptor-like isoform X1 [K04587]
109081062: pituitary adenylate cyclase-activating polypeptide type I receptor-like isoform X1 [K04587]
109101131: pituitary adenylate cyclase-activating polypeptide type I receptor-like [K04587]
122145326: pituitary adenylate cyclase-activating polypeptide type I receptor-like [K04587]
109108535: secretin receptor-like [K04588]
109109061: secretin receptor-like isoform X1 [K04588]
vipr1b (109045425): vasoactive intestinal polypeptide receptor 1b [K04589]
109064942: vasoactive intestinal polypeptide receptor 1-like [K04589]
ghrhr2 (109096289): growth hormone releasing hormone receptor 2 [K04589]
109096326: vasoactive intestinal polypeptide receptor 1-like [K04589]
vipr1a (109103487): vasoactive intestinal polypeptide receptor [K04589]
109113266: LOW QUALITY PROTEIN: vasoactive intestinal polypeptide receptor-like [K04589]
109049147: vasoactive intestinal polypeptide receptor 2 [K04590]
109109672: vasoactive intestinal polypeptide receptor 2-like [K04590]
109106776: metabotropic glutamate receptor 1-like isoform X1 [K04603]
109108722: metabotropic glutamate receptor 1-like isoform X1 [K04603]
grm1a (109113025): metabotropic glutamate receptor 1 isoform X1 [K04603]
109061114: metabotropic glutamate receptor 5-like [K04604]
109063968: metabotropic glutamate receptor 5-like [K04604]
grm5b (109077074): metabotropic glutamate receptor 5 [K04604]
109097667: metabotropic glutamate receptor 5-like isoform X1 [K04604]
grm2b (109063859): glutamate receptor, metabotropic 2b [K04605]
109063870: metabotropic glutamate receptor 2-like [K04605]
109068852: metabotropic glutamate receptor 2-like isoform X1 [K04605]
109081483: metabotropic glutamate receptor 2-like [K04605]
109083813: metabotropic glutamate receptor 3-like [K04606]
grm3 (109108952): metabotropic glutamate receptor 3 [K04606]
109095028: metabotropic glutamate receptor 4-like isoform X1 [K04607]
109100425: metabotropic glutamate receptor 4-like [K04607]
109045602: metabotropic glutamate receptor 6-like [K04608]
109070607: metabotropic glutamate receptor 6-like [K04608]
109074760: metabotropic glutamate receptor 6-like [K04608]
grm6b (109074776): glutamate receptor, metabotropic 6b [K04608]
109052713: metabotropic glutamate receptor 7-like [K04609]
109066562: metabotropic glutamate receptor 7-like isoform X1 [K04609]
109069127: metabotropic glutamate receptor 7-like [K04609]
109073682: metabotropic glutamate receptor 7-like [K04609]
109075592: metabotropic glutamate receptor 7-like [K04609]
109099699: metabotropic glutamate receptor 7-like isoform X1 [K04609]
109069810: metabotropic glutamate receptor 8-like [K04610]
109072077: metabotropic glutamate receptor 8-like [K04610]
109078020: metabotropic glutamate receptor 8-like isoform X1 [K04610]
grm8b (109100611): glutamate receptor, metabotropic 8b isoform X1 [K04610]
109100632: metabotropic glutamate receptor 8-like [K04610]
109104261: metabotropic glutamate receptor 8-like isoform X1 [K04610]
109105507: metabotropic glutamate receptor 8-like [K04610]
109106424: metabotropic glutamate receptor 8-like [K04610]
109063460: gamma-aminobutyric acid type B receptor subunit 1-like isoform X1 [K04615]
109077127: gamma-aminobutyric acid type B receptor subunit 2 [K04615]
109099263: gamma-aminobutyric acid type B receptor subunit 1-like [K04615]
gabbr1a (109103366): gamma-aminobutyric acid type B receptor subunit 1 [K04615]
109105322: gamma-aminobutyric acid type B receptor subunit 2 [K04615]
gabbr2 (109112229): gamma-aminobutyric acid type B receptor subunit 2-like [K04615]
109096581: probable G-protein coupled receptor 156 isoform X1 [K04617]
gpr156 (109099520): probable G-protein coupled receptor 156 isoform X1 [K04617]
chrna1 (109073960): acetylcholine receptor subunit alpha [K04803]
109073961: acetylcholine receptor subunit alpha-like [K04803]
109069060: neuronal acetylcholine receptor subunit alpha-2-like isoform X1 [K04804]
109071680: neuronal acetylcholine receptor subunit alpha-2-like [K04804]
109106825: neuronal acetylcholine receptor subunit alpha-2-like [K04804]
109058855: LOW QUALITY PROTEIN: neuronal acetylcholine receptor subunit alpha-3-like [K04805]
109080040: neuronal acetylcholine receptor subunit alpha-3-like [K04805]
109054321: neuronal acetylcholine receptor subunit alpha-4-like [K04806]
109098656: neuronal acetylcholine receptor subunit alpha-2-like [K04806]
109061087: neuronal acetylcholine receptor subunit alpha-5-like [K04807]
109075879: LOW QUALITY PROTEIN: neuronal acetylcholine receptor subunit alpha-5-like [K04807]
chrna6 (109088162): neuronal acetylcholine receptor subunit alpha-3 [K04808]
122135832: nicotinic acetylcholine receptor alpha-6 [K04808]
109066759: CHRNA7-FAM7A fusion protein-like [K04809]
109107928: neuronal acetylcholine receptor subunit alpha-7-like [K04809]
109109618: neuronal acetylcholine receptor subunit alpha-7-like [K04809]
109112400: neuronal acetylcholine receptor subunit alpha-7-like [K04809]
109077214: neuronal acetylcholine receptor subunit alpha-9-I-like [K04810]
109089614: neuronal acetylcholine receptor subunit alpha-9-like [K04810]
109089981: LOW QUALITY PROTEIN: neuronal acetylcholine receptor subunit alpha-9-I-like [K04810]
109064342: neuronal acetylcholine receptor subunit alpha-9-like [K04811]
109108075: neuronal acetylcholine receptor subunit alpha-9-like [K04811]
chrnb1 (109053041): acetylcholine receptor subunit beta-like [K04812]
109058383: acetylcholine receptor subunit beta-like [K04812]
109058400: LOW QUALITY PROTEIN: acetylcholine receptor subunit beta-like [K04812]
109085589: acetylcholine receptor subunit beta-like [K04812]
109057629: neuronal acetylcholine receptor subunit beta-2-like [K04813]
109087281: LOW QUALITY PROTEIN: neuronal acetylcholine receptor subunit beta-2-like [K04813]
chrnb5a (109088160): neuronal acetylcholine receptor subunit beta-2 [K04813]
109101518: neuronal acetylcholine receptor subunit beta-2-like isoform X1 [K04813]
109101836: neuronal acetylcholine receptor subunit beta-2-like [K04813]
109105893: neuronal acetylcholine receptor subunit beta-2-like [K04813]
109073336: neuronal acetylcholine receptor subunit non-alpha-3-like [K04814]
chrnb3a (109088217): neuronal acetylcholine receptor subunit non-alpha-3 [K04814]
109093402: neuronal acetylcholine receptor subunit non-alpha-3-like [K04814]
109101507: neuronal acetylcholine receptor subunit non-alpha-2-like isoform X1 [K04814]
109101509: neuronal acetylcholine receptor subunit non-alpha-2 isoform X1 [K04814]
109089283: LOW QUALITY PROTEIN: neuronal acetylcholine receptor subunit beta-4-like [K04815]
109095523: LOW QUALITY PROTEIN: neuronal acetylcholine receptor subunit beta-4-like [K04815]
chrnb4 (122148550): nicotinic acetylcholine receptor beta-4 [K04815]
chrnd (109049920): acetylcholine receptor subunit delta [K04816]
109099385: LOW QUALITY PROTEIN: acetylcholine receptor subunit delta-like [K04816]
chrne (109048068): acetylcholine receptor subunit gamma-like [K04817]
109112670: acetylcholine receptor subunit gamma-like [K04818]
109112731: acetylcholine receptor subunit gamma-like [K04818]
109051337: trace amine-associated receptor 13c-like [K05051]
109056527: trace amine-associated receptor 13c-like [K05051]
109056530: trace amine-associated receptor 13c-like [K05051]
109056531: trace amine-associated receptor 13c-like [K05051]
109059976: trace amine-associated receptor 13c-like [K05051]
109059983: trace amine-associated receptor 13c-like [K05051]
109060095: trace amine-associated receptor 1-like [K05051]
109060101: LOW QUALITY PROTEIN: trace amine-associated receptor 13c [K05051]
109060678: trace amine-associated receptor 13c-like [K05051]
109061240: trace amine-associated receptor 4-like [K05051]
109061247: trace amine-associated receptor 4-like [K05051]
109061762: trace amine-associated receptor 13c-like [K05051]
109063575: trace amine-associated receptor 1-like [K05051]
109064297: trace amine-associated receptor 13c-like [K05051]
109064299: trace amine-associated receptor 13c-like [K05051]
109069604: trace amine-associated receptor 13c-like [K05051]
109073187: trace amine-associated receptor 13c-like [K05051]
109073534: trace amine-associated receptor 13c-like [K05051]
109074478: trace amine-associated receptor 2-like [K05051]
109075272: trace amine-associated receptor 13c-like [K05051]
109075657: trace amine-associated receptor 4-like [K05051]
109075658: trace amine-associated receptor 4-like [K05051]
taar1b (109075660): trace amine-associated receptor 1b [K05051]
109075661: trace amine-associated receptor 1-like [K05051]
109076542: trace amine-associated receptor 13c-like [K05051]
109080460: trace amine-associated receptor 13c-like [K05051]
109080461: trace amine-associated receptor 13c-like [K05051]
109080462: trace amine-associated receptor 13c-like [K05051]
109080463: trace amine-associated receptor 13c-like [K05051]
109081385: trace amine-associated receptor 13c-like [K05051]
109081772: trace amine-associated receptor 9-like [K05051]
109081774: trace amine-associated receptor 13c-like [K05051]
109081775: trace amine-associated receptor 13c-like [K05051]
109083432: trace amine-associated receptor 13c-like [K05051]
109085938: trace amine-associated receptor 13c-like [K05051]
109089510: trace amine-associated receptor 4-like [K05051]
109089743: trace amine-associated receptor 4-like [K05051]
109089749: trace amine-associated receptor 3-like [K05051]
109089909: trace amine-associated receptor 13c-like [K05051]
109092299: trace amine-associated receptor 4-like [K05051]
109092302: trace amine-associated receptor 3-like [K05051]
109092462: trace amine-associated receptor 6-like [K05051]
109096439: trace amine-associated receptor 13c-like [K05051]
109100394: trace amine-associated receptor 13c-like [K05051]
109102353: trace amine-associated receptor 13c-like [K05051]
109104497: trace amine-associated receptor 13c-like [K05051]
109105805: trace amine-associated receptor 4-like [K05051]
109105807: trace amine-associated receptor 1-like [K05051]
109107078: trace amine-associated receptor 4-like [K05051]
109108715: trace amine-associated receptor 13c-like [K05051]
109109622: trace amine-associated receptor 13c-like [K05051]
109110303: trace amine-associated receptor 13c-like [K05051]
109110672: trace amine-associated receptor 13c-like [K05051]
109111247: trace amine-associated receptor 13c-like [K05051]
109111248: trace amine-associated receptor 13c-like [K05051]
109111319: trace amine-associated receptor 13c-like [K05051]
109112114: trace amine-associated receptor 13c-like [K05051]
109112684: trace amine-associated receptor 13c-like [K05051]
109112965: trace amine-associated receptor 13c-like [K05051]
109112967: trace amine-associated receptor 13c-like [K05051]
109113125: trace amine-associated receptor 4-like [K05051]
109113129: trace amine-associated receptor 4-like [K05051]
122134468: trace amine-associated receptor 4-like [K05051]
122138611: trace amine-associated receptor 13c-like [K05051]
122138624: trace amine-associated receptor 13c-like [K05051]
122138625: trace amine-associated receptor 13c-like [K05051]
122138626: trace amine-associated receptor 13c-like [K05051]
122138628: trace amine-associated receptor 13c-like [K05051]
122140973: trace amine-associated receptor 4-like [K05051]
122141095: trace amine-associated receptor 13c-like [K05051]
122141116: trace amine-associated receptor 4-like [K05051]
122144602: trace amine-associated receptor 1-like [K05051]
122144609: trace amine-associated receptor 2-like [K05051]
122146476: trace amine-associated receptor 13c-like [K05051]
122146528: trace amine-associated receptor 13c-like [K05051]
122146532: trace amine-associated receptor 13c-like [K05051]
122146533: trace amine-associated receptor 13c-like [K05051]
122149043: trace amine-associated receptor 13c-like [K05051]
122149092: trace amine-associated receptor 13c-like [K05051]
109050385: neuromedin-U receptor 1-like [K05052]
109064241: neuromedin-U receptor 1-like isoform X1 [K05052]
109071515: neuromedin-U receptor 2-like [K05052]
109073199: neuromedin-U receptor 1-like [K05052]
nmur1a (109073919): neuromedin-U receptor 1 [K05052]
109096799: neuromedin-U receptor 2-like [K05052]
mchr2a (109106721): melanin-concentrating hormone receptor 2 [K05054]
109110756: melanin-concentrating hormone receptor 2-like [K05054]
122147508: melanin-concentrating hormone receptor 2-like [K05054]
109045413: LOW QUALITY PROTEIN: leptin receptor-like [K05062]
109104349: LOW QUALITY PROTEIN: leptin receptor-like [K05062]
ghrb (109083469): growth hormone receptor [K05080]
109046210: prolactin receptor [K05081]
prlra (109069821): prolactin receptor [K05081]
109046568: gamma-aminobutyric acid receptor subunit alpha-6-like [K05175]
109046569: LOW QUALITY PROTEIN: gamma-aminobutyric acid receptor subunit alpha-1-like [K05175]
109046570: gamma-aminobutyric acid receptor subunit alpha-1-like isoform X1 [K05175]
109057513: gamma-aminobutyric acid receptor subunit alpha-5-like isoform X1 [K05175]
109069986: gamma-aminobutyric acid receptor subunit alpha-2-like [K05175]
109073778: gamma-aminobutyric acid receptor subunit alpha-4-like isoform X1 [K05175]
109074459: gamma-aminobutyric acid receptor subunit alpha-5-like [K05175]
gabra5 (109080798): gamma-aminobutyric acid receptor subunit alpha-5-like [K05175]
109096045: gamma-aminobutyric acid receptor subunit alpha-6-like isoform X1 [K05175]
109096627: gamma-aminobutyric acid receptor subunit alpha-6-like [K05175]
109112056: gamma-aminobutyric acid receptor subunit alpha-2-like [K05175]
109045675: gamma-aminobutyric acid receptor subunit beta-2-like [K05181]
109057533: gamma-aminobutyric acid receptor subunit beta-3-like [K05181]
109065038: gamma-aminobutyric acid receptor subunit beta-1-like [K05181]
109073781: gamma-aminobutyric acid receptor subunit beta-2-like isoform X1 [K05181]
gabrb3 (109080797): gamma-aminobutyric acid receptor subunit beta-3 isoform X1 [K05181]
gabrb2a (109083654): gamma-aminobutyric acid receptor subunit beta-2-like [K05181]
109086806: gamma-aminobutyric acid receptor subunit beta-2-like [K05181]
109096287: gamma-aminobutyric acid receptor subunit beta-1-like [K05181]
109100767: gamma-aminobutyric acid receptor subunit beta-1-like isoform X1 [K05181]
gabrd (109060198): gamma-aminobutyric acid receptor subunit delta isoform X1 [K05184]
109046927: gamma-aminobutyric acid receptor subunit gamma-2-like [K05186]
109059978: gamma-aminobutyric acid receptor subunit gamma-3-like [K05186]
gabrg1 (109063490): gamma-aminobutyric acid receptor subunit gamma-1 [K05186]
109072193: gamma-aminobutyric acid receptor subunit gamma-2-like [K05186]
109089388: gamma-aminobutyric acid receptor subunit gamma-3-like [K05186]
109055450: gamma-aminobutyric acid receptor subunit pi-like isoform X1 [K05189]
109060145: gamma-aminobutyric acid receptor subunit pi-like [K05189]
gabrz (109094947): gamma-aminobutyric acid receptor subunit pi-like [K05189]
109095052: gamma-aminobutyric acid receptor subunit pi-like [K05189]
109102185: gamma-aminobutyric acid receptor subunit pi-like [K05189]
109113657: gamma-aminobutyric acid receptor subunit pi-like [K05189]
109049622: gamma-aminobutyric acid receptor subunit rho-1-like [K05190]
109050044: gamma-aminobutyric acid receptor subunit rho-2-like [K05190]
109057162: gamma-aminobutyric acid receptor subunit rho-2-like [K05190]
109057428: gamma-aminobutyric acid receptor subunit rho-3-like [K05190]
109070041: gamma-aminobutyric acid receptor subunit rho-1-like [K05190]
gabrr1 (109074338): gamma-aminobutyric acid receptor subunit rho-1-like [K05190]
109078997: gamma-aminobutyric acid receptor subunit rho-1-like [K05190]
109084330: gamma-aminobutyric acid receptor subunit rho-1-like [K05190]
109087732: gamma-aminobutyric acid receptor subunit rho-2-like [K05190]
109097661: gamma-aminobutyric acid receptor subunit rho-3-like [K05190]
gabrb4 (109051303): gamma-aminobutyric acid receptor subunit beta-4 isoform X1 [K05192]
109107631: gamma-aminobutyric acid receptor subunit theta [K05192]
glra1 (109057001): glycine receptor subunit alphaZ1 isoform X1 [K05193]
109093737: glycine receptor subunit alphaZ1-like [K05193]
109101174: glycine receptor subunit alpha-2-like [K05194]
109078453: glycine receptor subunit alpha-3-like [K05195]
glra3 (109102266): glycine receptor subunit alpha-3-like [K05195]
glrbb (109046096): glycine receptor subunit beta-like [K05196]
109056234: glycine receptor subunit beta-like [K05196]
109075782: glycine receptor subunit beta-like [K05196]
109101391: glycine receptor subunit beta-like [K05196]
gria1b (109045350): glutamate receptor 1-like isoform X1 [K05197]
gria1a (109102182): LOW QUALITY PROTEIN: glutamate receptor 1-like [K05197]
109046307: glutamate receptor 2-like [K05198]
109045275: LOW QUALITY PROTEIN: glutamate receptor 3-like [K05199]
109084597: glutamate receptor 3 isoform X1 [K05199]
109101715: glutamate receptor 3-like isoform X1 [K05199]
109102015: glutamate receptor 3-like [K05199]
gria4b (109068861): glutamate receptor 4 [K05200]
109073550: glutamate receptor 4-like [K05200]
109075307: glutamate receptor 4 [K05200]
109092766: glutamate receptor 4 [K05200]
109101202: glutamate receptor 4-like [K05200]
109047044: LOW QUALITY PROTEIN: glutamate receptor ionotropic, kainate 1-like [K05201]
109058625: glutamate receptor ionotropic, kainate 1-like [K05201]
109061137: glutamate receptor ionotropic, kainate 1-like isoform X1 [K05201]
109098063: glutamate receptor ionotropic, kainate 1-like [K05201]
109044976: glutamate receptor ionotropic, kainate 2 [K05202]
109105197: glutamate receptor ionotropic, kainate 2-like [K05202]
109064927: glutamate receptor ionotropic, kainate 3-like [K05203]
109092001: glutamate receptor ionotropic, kainate 1-like [K05203]
109105284: glutamate receptor ionotropic, kainate 3-like [K05203]
grik4 (109081513): glutamate receptor ionotropic, kainate 4-like [K05204]
109103545: glutamate receptor ionotropic, kainate 4-like [K05204]
109060148: glutamate receptor ionotropic, kainate 5-like [K05205]
109070399: glutamate receptor ionotropic, kainate 5-like [K05205]
109072360: glutamate receptor ionotropic, kainate 5-like [K05205]
109092000: glutamate receptor ionotropic, kainate 5-like [K05205]
109112094: glutamate receptor ionotropic, kainate 5-like [K05205]
109050830: glutamate receptor ionotropic, delta-2-like [K05207]
grid2 (109050831): glutamate receptor delta-2 subunit [K05207]
grin1a (109045155): glutamate receptor ionotropic, NMDA 1 isoform X1 [K05208]
109054676: glutamate receptor ionotropic, NMDA 1-like isoform X1 [K05208]
109081426: glutamate receptor ionotropic, NMDA 1-like [K05208]
109089958: glutamate receptor ionotropic, NMDA 1-like [K05208]
109052115: glutamate receptor ionotropic, NMDA 2A-like [K05209]
109052116: uncharacterized protein LOC109052116 [K05209]
109055817: glutamate receptor ionotropic, NMDA 2A-like [K05209]
109062622: glutamate receptor ionotropic, NMDA 2B-like [K05210]
109093053: glutamate receptor ionotropic, NMDA 2B-like [K05210]
grin2ba (109102792): glutamate receptor ionotropic, NMDA 2B-like [K05210]
109060863: uncharacterized protein LOC109060863 [K05211]
109100006: LOW QUALITY PROTEIN: glutamate receptor ionotropic, NMDA 2C-like [K05211]
grin2da (109099786): glutamate receptor ionotropic, NMDA 2D [K05212]
109105305: glutamate receptor ionotropic, NMDA 2D-like [K05212]
grin3a (109052276): LOW QUALITY PROTEIN: glutamate receptor ionotropic, NMDA 3A-like [K05213]
109074899: LOW QUALITY PROTEIN: glutamate receptor ionotropic, NMDA 3A-like [K05213]
109049128: glutamate receptor ionotropic, NMDA 3A-like [K05214]
grin3bb (109061747): glutamate receptor ionotropic, NMDA 3A-like [K05214]
109062124: glutamate receptor ionotropic, NMDA 3A-like [K05214]
109069826: LOW QUALITY PROTEIN: glutamate receptor ionotropic, NMDA 3A-like [K05214]
109081712: P2X purinoceptor 1-like [K05215]
109084321: LOW QUALITY PROTEIN: P2X purinoceptor 1-like [K05215]
109079174: P2X purinoceptor 2-like [K05216]
109079205: P2X purinoceptor 2-like [K05216]
109052665: P2X purinoceptor 3-like [K05217]
p2rx3a (109052846): P2X purinoceptor 3-like [K05217]
109065472: P2X purinoceptor 3-like [K05217]
109094967: P2X purinoceptor 3-like [K05217]
p2rx4a (109081446): P2X purinoceptor 4 [K05218]
p2rx4b (109108747): P2X purinoceptor 4 [K05218]
109090019: P2X purinoceptor 5-like [K05219]
109090762: P2X purinoceptor 5-like [K05219]
109105006: P2X purinoceptor 4-like [K05220]
p2rx7 (109108746): P2X purinoceptor 7 [K05220]
109065534: transient receptor potential cation channel subfamily V member 1-like [K05222]
109090020: transient receptor potential cation channel subfamily V member 2-like [K05222]
109109951: transient receptor potential cation channel subfamily V member 1-like isoform X1 [K05222]
109110477: transient receptor potential cation channel subfamily V member 1-like [K05222]
122145145: transient receptor potential cation channel subfamily V member 1-like [K05222]
109077247: neuromedin B [K05223]
nmbb (109077267): neuromedin B [K05223]
nmba (122140411): neuromedin B [K05223]
apln (109085768): apelin [K05225]
109052385: cholecystokinin-like [K05226]
cckb (109053209): cholecystokinin-like [K05226]
109047265: pro-opiomelanocortin-2 isoform X1 [K05228]
109056086: pro-opiomelanocortin-1-like [K05228]
pomcb (109063696): pro-opiomelanocortin B-like [K05228]
109076472: pro-opiomelanocortin-1 [K05228]
npy (109045734): pro-neuropeptide Y [K05232]
109082121: neuropeptide Y [K05232]
pyya (109061581): peptide YY-A-like [K05233]
sst1.2 (109073025): somatostatin-2 [K05237]
sst2 (109076162): somatostatin 2 [K05237]
109104517: somatostatin-2-like [K05237]
109111686: tachykinin 1 [K05239]
tac1 (109111687): tachykinin 1 [K05239]
109056968: tachykinin 3 [K05240]
tac3b (122137689): tachykinin 3 [K05240]
tac3a (122141991): tachykinin 3 [K05240]
109067542: vasotocin-neurophysin VT 1-like [K05242]
109067146: hypocretin (orexin) neuropeptide [K05246]
109070202: orexin-like [K05246]
npff (109098810): neuropeptide FF-amide peptide [K05247]
109088862: urotensin 2 [K05248]
uts2a (109088863): urotensin 2 [K05248]
uts2b (122138874): urotensin 2 [K05248]
fshb (109094212): follitropin subunit beta [K05250]
122137967: follitropin subunit beta [K05250]
109091211: thyrotropin subunit beta-like [K05251]
gnrh3 (109053702): gonadotropin-releasing hormone [K05252]
109053713: gonadotropin-releasing hormone [K05252]
109078159: gonadotropin-releasing hormone [K05252]
gnrh2 (109081453): gonadotropin-releasing hormone [K05252]
109095569: pro-thyrotropin-releasing hormone [K05253]
109054484: ghrelin [K05254]
ghrl (109091849): ghrelin [K05254]
crhb (109091272): corticotropin releasing hormone b [K05256]
ucn3l (109094124): urocortin 2/3 [K05257]
109094125: urocortin 2/3 [K05257]
gcgb (109072595): pro-glucagon [K05259]
ghrh (109098915): growth hormone-releasing hormone [K05260]
mlnr (109051846): growth hormone secretagogue receptor type 1-like [K05266]
prlh2 (109046374): prolactin-releasing peptide [K05269]
109110334: uncharacterized protein LOC109110334 isoform X1 [K05424]
lepa (109113523): uncharacterized protein LOC109113523 [K05424]
lepb (122137029): leptin [K05424]
109070509: somatolactin [K05438]
109110701: somatolactin-like [K05438]
prl2 (109107536): prolactin [K05439]
122137696: translocator protein [K05770]
nr3c1 (109109341): glucocorticoid receptor-like [K05771]
drd5a (109054799): D(1B) dopamine receptor [K05840]
drd7 (109069853): dopamine receptor D7 [K05840]
109084004: D(5)-like dopamine receptor [K05840]
109084847: D(1B) dopamine receptor [K05840]
109087708: D(1C) dopamine receptor-like [K05840]
109091854: D(1B) dopamine receptor-like [K05840]
109103360: D(1B) dopamine receptor [K05840]
109109038: D(1C) dopamine receptor [K05840]
iapp (109073525): islet amyloid polypeptide [K08039]
thrb (109071377): thyroid hormone receptor beta [K08362]
109111853: thyroid hormone receptor beta [K08362]
kiss1ra (109045059): LOW QUALITY PROTEIN: G-protein coupled receptor 54 [K08374]
kiss1rb (109088452): LOW QUALITY PROTEIN: G-protein coupled receptor 54 [K08374]
109100054: G-protein coupled receptor 54-like [K08374]
109053500: neuropeptide FF receptor 2 isoform X1 [K08375]
npffr2a (109064735): neuropeptide FF receptor 2a [K08375]
109048200: G protein-coupled receptor 8 [K08377]
109092482: neuropeptides B\/W receptor type 2-like [K08377]
109093127: neuropeptides B\/W receptor type 2-like [K08377]
109093764: neuropeptides B\/W receptor type 1-like [K08377]
109061457: pyroglutamylated RF-amide peptide receptor [K08378]
qrfpra (109100499): pyroglutamylated RF-amide peptide receptor [K08378]
122139071: LOW QUALITY PROTEIN: pyroglutamylated RF-amide peptide receptor-like [K08378]
p2ry8 (109070307): P2Y purinoceptor 8 [K08386]
109070308: P2Y purinoceptor 8-like [K08386]
109070234: P2Y purinoceptor 11-like [K08387]
109081274: P2Y purinoceptor 11-like isoform X1 [K08387]
109053883: P2Y purinoceptor 13-like [K08388]
109081333: P2Y purinoceptor 13-like [K08388]
109045699: relaxin-3 receptor 1-like [K08397]
109046385: relaxin-3 receptor 1 [K08397]
109053397: relaxin-3 receptor 1-like [K08397]
rxfp3.3a3 (109070835): relaxin-3 receptor 1 [K08397]
rxfp3.2b (109076707): relaxin family peptide receptor 3.2b [K08397]
109077207: relaxin-3 receptor 1-like [K08397]
rxfp3.2a (109079440): relaxin-3 receptor 1 [K08397]
rxfp3.3b (109084144): relaxin-3 receptor 1 [K08397]
109085278: relaxin-3 receptor 1-like [K08397]
109094385: relaxin-3 receptor 1-like [K08397]
109094406: relaxin-3 receptor 1-like [K08397]
122137876: relaxin-3 receptor 1-like [K08397]
122137971: relaxin-3 receptor 1 [K08397]
lhb (109082413): lutropin subunit beta [K08521]
cga (109081150): glycoprotein hormones alpha chain [K08522]
122148212: glycoprotein hormones alpha chain [K08522]
109104962: angiotensinogen-like [K09821]
109104968: serpin A3-1-like [K09821]
109094399: calcitonin gene-related peptide-like isoform X2 [K12332]
109061629: proenkephalin-B-like [K15840]
109084844: proenkephalin-B-like [K15840]
109105450: proenkephalin-B-like [K15840]
109086726: membrane-associated progesterone receptor component 1-like [K17278]
pgrmc1 (109086727): membrane-associated progesterone receptor component 1-like [K17278]
pgrmc2 (109108085): membrane-associated progesterone receptor component 2 [K17278]
122148162: membrane-associated progesterone receptor component 2-like [K17278]
penkb (109074617): proenkephalin-A-A-like [K18832]
penka (109075387): LOW QUALITY PROTEIN: proenkephalin-A-like [K18832]
109084747: proenkephalin-A-like [K18832]
109099322: proenkephalin-A-like [K18832]
109060670: relaxin-3-like [K22000]
rln3b (109066718): relaxin-3-like [K22000]
insl5a (109106731): insulin-like 5 [K22001]
uts2d (122141424): urotensin-2B [K24267]
109087720: Ly-6/uPAR domain-containing protein 6 [K25367]
lypd6 (109096776): Ly-6/uPAR domain-containing protein 6 [K25367]
gpha2 (109093069): glycoprotein hormone alpha-2 [K25483]
109060488: neuromedin-S isoform X1 [K25690]
npvf (109095544): pro-FMRFamide-related neuropeptide VF [K25692]
122139949: spexin prohormone 1-like isoform X1 [K25694]
109081974: sigma intracellular receptor 2-like [K26171]
109050401: opioid growth factor receptor-like isoform X1 [K27951]
ogfr (109061314): opioid growth factor receptor [K27951]
109066032: opioid growth factor receptor-like protein 1 [K27951]
109066805: opioid growth factor receptor-like isoform X1 [K27951]
109086067: opioid growth factor receptor-like protein 1 [K27951]
